VSTM1: predicted functional interactions
Reactome functional interaction network. Organism: Homo sapiens.

VSTM1 has a predicted functional interaction (classifier score) with CD300LD (0.89), FCAMR (0.89), FCRL4 (0.89), LAIR1 (0.89).